Aromatic amino acid biosynthesis in Actinoplanes friuliensis DSM 7358

Genome GCF_000494755.1 (Actinomycetota); 18 of 23 orthologous groups present.

- AroG1, 3-deoxy-D-arabino-heptulosonate 7-phosphate (DAHP) synthase (COG0722; EC 2.5.1.54): AFR_RS03970 (WP_238547327.1, 333 aa)
- AroG2, 3-deoxy-D-arabino-heptulosonate 7-phosphate (DAHP) synthase (COG3200; EC 2.5.1.54): AFR_RS09760 (WP_023359883.1, 468 aa)
- AroB, 3-dehydroquinate synthetase (COG0337; EC 4.2.3.4): AFR_RS30810 (WP_023560727.1, 358 aa)
- AroQ, 3-dehydroquinate dehydratase (COG0757; EC 4.2.1.10): AFR_RS30805 (WP_023560726.1, 142 aa)
- AroE, Shikimate 5-dehydrogenase (COG0169; EC 1.1.1.25): AFR_RS16160 (WP_023361571.1, 282 aa), AFR_RS30845 (WP_041842948.1, 272 aa)
- AroK, Shikimate kinase (COG0703; EC 2.7.1.71): AFR_RS30830 (WP_023560731.1, 169 aa)
- AroA, 5-enolpyruvylshikimate-3-phosphate synthase (COG0128; EC 2.5.1.19): AFR_RS10050 (WP_023359997.1, 418 aa), AFR_RS38330 (WP_041841449.1, 430 aa)
- AroC, Chorismate synthase (COG0082; EC 4.2.3.5): AFR_RS30835 (WP_023560732.1, 392 aa)
- PheA, Chorismate mutase (COG1605; EC 5.4.99.5): AFR_RS05115 (WP_023358806.1, 96 aa), AFR_RS13025 (WP_202963994.1, 207 aa)
- PheA2, Prephenate dehydratase (COG0077; EC 4.2.1.51): AFR_RS42790 (WP_023563098.1, 318 aa)
- TyrA, Prephenate dehydrogenase (COG0287; EC 1.3.1.12): AFR_RS42130 (WP_023562968.1, 330 aa)
- TrpE, Anthranilate/para-aminobenzoate synthases component I (COG0147): AFR_RS10395 (WP_023360136.1, 514 aa), AFR_RS11560 (WP_023360577.1, 601 aa), AFR_RS21375 (WP_052359424.1, 421 aa)
- PabA, Anthranilate/para-aminobenzoate synthase component II (glutamine amidotransferase) (COG0512): AFR_RS00310 (WP_023357293.1, 216 aa), AFR_RS11560 (WP_023360577.1, 601 aa)
- TrpD, Anthranilate phosphoribosyltransferase glycosyltransferase domain (COG0547; EC 2.4.2.18): AFR_RS09520 (WP_023359785.1, 354 aa)
- TrpC, Indole-3-glycerol phosphate synthase (COG0134; EC 4.1.1.48): AFR_RS10405 (WP_023360142.1, 267 aa)
- TrpA, Tryptophan synthase alpha chain (COG0159; EC 4.2.1.20): AFR_RS10415 (WP_023360146.1, 267 aa), AFR_RS20425 (WP_023362695.1, 265 aa)
- TrpB, Tryptophan synthase beta chain (COG0133; EC 4.2.1.20): AFR_RS10410 (WP_023360144.1, 413 aa), AFR_RS20430 (WP_023362696.1, 384 aa)
- TrpB2, Predicted alternative tryptophan synthase beta-subunit (paralog of TrpB) (COG1350; EC 4.2.1.20): AFR_RS16225 (WP_023361584.1, 459 aa)
Not found in this genome: AroGA (COG2876), AroD (COG0710), AroK2 (COG1685), AroH (COG4401), TrpF (COG0135)
